Pathway: Various types of N-glycan biosynthesis - Colletotrichum lupini
KEGG pathway clup00513
Organism: Colletotrichum lupini (Eukaryotes > Fungi > Ascomycetes > Sordariomycetes)
Derived from the reference map by orthology, which does not show that the pathway is active here.
Only part of this genome's gene assignments is listed here.
Class: Metabolism > Glycan biosynthesis and metabolism

Reactions
- (Glc)3 (GlcNAc)2 (Man)9 (PP-Dol)1 + Protein asparagine => Dolichyl diphosphate + (Glc)3 (GlcNAc)2 (Man)9 (Asn)1. Protein asparagine + G00008 <=> Dolichyl diphosphate + G00009 (R05976, EC 2.4.99.18). Catalysed by dolichyl-diphosphooligosaccharide---protein glycosyltransferase: CLUP02_12297; dolichyl-diphosphooligosaccharide---protein glycosyltransferase subunit DAD1/OST2: CLUP02_05795; dolichyl-diphosphooligosaccharide---protein glycosyltransferase subunit DDOST/WBP1: CLUP02_08980.
- (GlcNAc)2 (Man)9 (Asn)1 => (GlcNAc)2 (Man)8 (Asn)1. H2O + G00011 <=> D-Mannose + G10694 (R06722, EC 3.2.1.209). Catalysed by endoplasmic reticulum Man9GlcNAc2 1,2-alpha-mannosidase: CLUP02_06100, CLUP02_09057.
- (GlcNAc)2 (Man)8 (Asn)1 => (GlcNAc)2 (Man)5 (Asn)1. G10694 + 3 H2O <=> G00012 + 3 D-Mannose (R12479, EC 3.2.1.113). Catalysed by mannosyl-oligosaccharide alpha-1,2-mannosidase: CLUP02_06536, CLUP02_06761, CLUP02_07067, CLUP02_10547, CLUP02_13709, CLUP02_15603.
- UDP-N-acetyl-D-glucosamine + N-Acetyl-D-glucosaminyldiphosphodolichol <=> UDP + N,N'-Chitobiosyldiphosphodolichol (R05970, EC 2.4.1.141). Catalysed by beta-1,4-N-acetylglucosaminyltransferase: CLUP02_01769.
- GDP-D-mannose + N,N'-Chitobiosyldiphosphodolichol <=> GDP + G00003 (R05972, EC 2.4.1.142). Catalysed by beta-1,4-mannosyltransferase: CLUP02_17726.
- GDP-D-mannose + G00003 <=> GDP + G00004 (R05973, EC 2.4.1.132). Catalysed by alpha-1,3/alpha-1,6-mannosyltransferase: CLUP02_02131.
- G00005 + GDP-D-mannose <=> G10526 + GDP (R06127, EC 2.4.1.131). Catalysed by alpha-1,2-mannosyltransferase: CLUP02_01100.
- G10526 + GDP-D-mannose <=> G00006 + GDP (R06128, EC 2.4.1.131). Catalysed by alpha-1,2-mannosyltransferase: CLUP02_01100.
- GDP-D-mannose + G00004 <=> GDP + G00005 (R06238, EC 2.4.1.257). Catalysed by alpha-1,3/alpha-1,6-mannosyltransferase: CLUP02_02131.
- Dolichyl phosphate D-mannose + G00006 <=> Dolichyl phosphate + G10595 (R06258, EC 2.4.1.258). Catalysed by alpha-1,3-mannosyltransferase: CLUP02_18214.
- Dolichyl phosphate D-mannose + G10596 <=> Dolichyl phosphate + G10597 (R06260, EC 2.4.1.260). Catalysed by alpha-1,6-mannosyltransferase: CLUP02_05288.
- Dolichyl phosphate D-mannose + G10597 <=> Dolichyl phosphate + G00007 (R06261, EC 2.4.1.261). Catalysed by alpha-1,2-mannosyltransferase: CLUP02_18096.

Interactions and regulation (reference wiring, genes placed by orthology)
- Key: -> activation, -| inhibition, => induced expression, =| repressed expression, --- binding, -+- dissociation, ..> indirect effect, -/- lost interaction, ... state change.
- CLUP02_06100 [MAN1B]/CLUP02_09057 [MAN1B] is linked to CLUP02_06536 [MAN1A_C] group (CLUP02_06536 [MAN1A_C], CLUP02_06761 [MAN1A_C], CLUP02_07067 [MAN1A_C], CLUP02_10547 [MAN1A_C], CLUP02_13709 [MAN1A_C], CLUP02_15603 [MAN1A_C]) (relation type not given)

Other genes on the map
- CLUP02_05583: uncharacterized protein [K05529; EC 2.4.1.232]
- CLUP02_05474: galactosyl transferase GMA12/MNN10 family protein [K05531; EC 2.4.1.-]
- CLUP02_17392: mannan polymerase II complex ANP1 subunit [K05533; EC 2.4.1.-]
- CLUP02_05330: glycosyl hydrolase family 20 [K12373; EC 3.2.1.52]
- CLUP02_09733: glycosyl hydrolase family 20 [K12373; EC 3.2.1.52]
- CLUP02_15717: glycosyl hydrolase family 20 [K12373; EC 3.2.1.52]
